One subsystem of EMBL GEMs Runella zeae DSM 19591, a genome-scale metabolic model of Runella zeae DSM 19591: 11 reactions and 6 genes.
The model file names no subsystems; reactions are grouped by the subsystem or pathway that their identifiers have in BiGG, VMH, KEGG or MetaCyc, so a group may be only a fragment of its pathway.

1. Dihydroxy acid dehydratase  2 3 dihydroxy 3 methylpentanoate
   (R)-2,3-Dihydroxy-3-methylpentanoate → H2O + R 2 Oxo 3 methylpentanoate  (cytosol)
   Genes: WP_028665191.1

2. Isoleucine dehydrogenase, EC 1.4.1.20, 1.4.1.9
   H2O + L-Isoleucine + Nicotinamide adenine dinucleotide ⇌ H+ + Nicotinamide adenine dinucleotide - reduced + Ammonium + R 2 Oxo 3 methylpentanoate  (cytosol)

3. Gamma glutamyltransferase, EC 3.4.19, 3.4.19.13
   Reduced glutathione + H2O ⇌ Cys-Gly + L-Glutamate  (extracellular space)
   Genes: WP_028666764.1

4. Imidazole glycerol 3 phosphate synthase, EC 2.4.2.-, 4.1.3.-, 4.3.2.
   L-Glutamine + 5-[(5-phospho-1-deoxyribulos-1-ylamino)methylideneamino]-1-(5-phosphoribosyl)imidazole-4-carboxamide → 5-Amino-1-(5-Phospho-D-ribosyl)imidazole-4-carboxamide + D-erythro-1-(Imidazol-4-yl)glycerol 3-phosphate + L-Glutamate + 2 H+  (cytosol)
   Genes: WP_028667342.1

5. Histidinol phosphate transaminase, EC 2.6.1.9
   L-Glutamate + 3-(Imidazol-4-yl)-2-oxopropyl phosphate → 2-Oxoglutarate + H+ + L-Histidinol phosphate  (cytosol)
   Genes: WP_028668180.1

6. Methylmalonate semialdehyde dehydrogenase  acylating
   Coenzyme A + Nicotinamide adenine dinucleotide + S Methylmalonate semialdehyde → CO2 + Nicotinamide adenine dinucleotide - reduced + Propanoyl-CoA  (cytosol)

7. Phosphoribosyl AMP cyclohydrolase, EC 3.5.4.19
   H+ + H2O + 1-(5-Phosphoribosyl)-AMP → 1-(5-Phosphoribosyl)-5-[(5-phosphoribosylamino)methylideneamino]imidazole-4-carboxamide  (cytosol)
   Genes: WP_028667184.1

8. 5 deoxyribos 5 ylhomocysteinase, EC 4.4.1.21
   H2O + S-Ribosyl-L-homocysteine → L-Homocysteine + D-Ribose  (cytosol)

9. O succinylhomoserine lyase  methanethiol, EC 4.2.99.9
   O-Succinyl-L-homoserine + Methanethiol → H+ + L-Methionine + Succinate  (cytosol)

10. L methionine S oxide reductase  H2O2
   Hydrogen peroxide + L-Methionine → H2O + L Methionine S oxide  (cytosol)
   Genes: WP_028664403.1

11. L methionine S oxide reductase  trdrd, EC 1.8.4.13, 1.8.4.14
   Reduced thioredoxin + L Methionine S oxide → H2O + L-Methionine + Oxidized thioredoxin  (cytosol)
   Genes: WP_028664403.1

Subsystem: Amino acids and related molecules